UMP biosynthesis via de novo pathway in Caenorhabditis tropicalis

Class: Pyrimidine metabolism. Proteins placed by automatic annotation (unreviewed entries).

Sub-pathway: (S)-dihydroorotate from bicarbonate
Step 2 of 3: aspartate carbamoyltransferase (EC 2.1.3.2); carbamoyl-phosphate synthase (glutamine-hydrolyzing) (EC 6.3.5.5); dihydroorotase (EC 3.5.2.3); carbamoyl-phosphate synthase (ammonia) (EC 6.3.4.16); glutaminase (EC 3.5.1.2). Genes: A0A1I7U5K0, A0A1I7U5K1
  carbamoyl phosphate + L-aspartate = N-carbamoyl-L-aspartate + phosphate + H(+) [RHEA:20013]
  hydrogencarbonate + L-glutamine + 2 ATP + H2O = carbamoyl phosphate + L-glutamate + 2 ADP + phosphate + 2 H(+) [RHEA:18633]
  (S)-dihydroorotate + H2O = N-carbamoyl-L-aspartate + H(+) [RHEA:24296]
  hydrogencarbonate + NH4(+) + 2 ATP = carbamoyl phosphate + 2 ADP + phosphate + 2 H(+) [RHEA:18029]
  L-glutamine + H2O = L-glutamate + NH4(+) [RHEA:15889]

Sub-pathway: orotate from (S)-dihydroorotate (quinone route)
Step 1 of 1: dihydroorotate dehydrogenase (quinone) (EC 1.3.5.2). Genes: A0A1I7UL76
  (S)-dihydroorotate + a quinone = orotate + a quinol [RHEA:30187]

Not placed at a step:
Other members. Genes: A0A1I7TK13, A0A1I7TK14, A0A1I7TMH0
